Organism: Mus musculus (translated from human by orthology)

Regulation collected from pathway and interaction resources:
1. Phosphorylation at Ser177 by [this gene product] [PhosphoSite]
2. Phosphorylation at Thr184 by [this gene product] [PhosphoSite]
3. Phosphorylation at Ser313 by [this gene product] [PhosphoSite]
4. Phosphorylation at Ser332 by [this gene product] [PhosphoSite]

Target: Myo3a
Identifier: Q8K3H5
Protein name: Myosin-IIIa